# Lipoic acid metabolism - Alysiella filiformis
KEGG pathway aff00785
Organism: Alysiella filiformis (Prokaryotes > Bacteria > Betaproteobacteria > Alysiella)
Genes are placed on KEGG's reference pathway by orthology. The organism may not use every step.
Class: Metabolism > Metabolism of cofactors and vitamins

[Pyruvate oxidation, pyruvate => acetyl-CoA (module M00307, complete in this genome)]
Step 1: Pyruvate + Thiamin diphosphate => 2-(alpha-Hydroxyethyl)thiamine diphosphate. Pyruvate + Thiamin diphosphate <=> 2-(alpha-Hydroxyethyl)thiamine diphosphate + CO2 (R00014, EC 1.2.4.1). Catalysed by pyruvate dehydrogenase E1 component: aceE (H3L97_08270).
Step 2: 2-(alpha-Hydroxyethyl)thiamine diphosphate + Enzyme N6-(lipoyl)lysine <=> [Dihydrolipoyllysine-residue acetyltransferase] S-acetyldihydrolipoyllysine + Thiamin diphosphate (R03270, EC 1.2.4.1). Catalysed by pyruvate dehydrogenase E1 component: aceE.
Step 3: [Dihydrolipoyllysine-residue acetyltransferase] S-acetyldihydrolipoyllysine => Acetyl-CoA + Enzyme N6-(dihydrolipoyl)lysine. Acetyl-CoA + Enzyme N6-(dihydrolipoyl)lysine <=> CoA + [Dihydrolipoyllysine-residue acetyltransferase] S-acetyldihydrolipoyllysine (R02569, EC 2.3.1.12). Catalysed by pyruvate dehydrogenase E2 component (dihydrolipoyllysine-residue acetyltransferase): aceF (H3L97_08250).
* Alternative to steps 1-3: Pyruvate => Acetyl-CoA. Pyruvate + CoA + NAD+ <=> Acetyl-CoA + CO2 + NADH + H+ (R00209, EC 1.2.1.104). Catalysed by pyruvate dehydrogenase E1 component: aceE; dihydrolipoyl dehydrogenase: lpdA (H3L97_01485), lpdA (H3L97_08110), H3L97_11210; pyruvate dehydrogenase E2 component (dihydrolipoyllysine-residue acetyltransferase): aceF.
Step 4: Enzyme N6-(dihydrolipoyl)lysine <=> Enzyme N6-(lipoyl)lysine. Enzyme N6-(dihydrolipoyl)lysine + NAD+ <=> Enzyme N6-(lipoyl)lysine + NADH + H+ (R07618, EC 1.8.1.4). Catalysed by dihydrolipoyl dehydrogenase: lpdA, H3L97_11210.

[Lipoic acid biosynthesis, plants and bacteria, octanoyl-ACP => dihydrolipoyl-E2/H (module M00881, complete in this genome)]
Step 1: Octanoyl-[acp] => [Lipoyl-carrier protein E2]-N6-octanoyl-L-lysine. Octanoyl-[acp] + Lipoyl-carrier protein E2 <=> [Lipoyl-carrier protein E2]-N6-octanoyl-L-lysine + Acyl-carrier protein (R12427, EC 2.3.1.181). Catalysed by lipoyl(octanoyl) transferase: lipB (H3L97_04065).
Step 2: [Lipoyl-carrier protein E2]-N6-octanoyl-L-lysine => Enzyme N6-(dihydrolipoyl)lysine. [Lipoyl-carrier protein E2]-N6-octanoyl-L-lysine + [Fe-S] cluster scaffold protein carrying a [4Fe-4S]2+ cluster + 2 S-Adenosyl-L-methionine + 2 Reduced [2Fe-2S] ferredoxin + 8 H+ <=> Enzyme N6-(dihydrolipoyl)lysine + [Fe-S] cluster scaffold protein + 2 Hydrogen sulfide + 4 Fe2+ + 2 L-Methionine + 2 5'-Deoxyadenosine + 2 Oxidized [2Fe-2S] ferredoxin (R12423, EC 2.8.1.8). Catalysed by lipoyl synthase: lipA (H3L97_04050).
Step 3: From the substrate of step 1: Octanoyl-[acp] => [Glycine cleavage system H]-N6-octanoyl-L-lysine. Octanoyl-[acp] + Glycine cleavage system H <=> [Glycine cleavage system H]-N6-octanoyl-L-lysine + Acyl-carrier protein (R12428, EC 2.3.1.181). Catalysed by lipoyl(octanoyl) transferase: lipB.
Step 4: [Glycine cleavage system H]-N6-octanoyl-L-lysine => Dihydrolipoylprotein. [Glycine cleavage system H]-N6-octanoyl-L-lysine + [Fe-S] cluster scaffold protein carrying a [4Fe-4S]2+ cluster + 2 S-Adenosyl-L-methionine + 2 Reduced [2Fe-2S] ferredoxin + 8 H+ <=> Dihydrolipoylprotein + [Fe-S] cluster scaffold protein + 2 Hydrogen sulfide + 4 Fe2+ + 2 L-Methionine + 2 5'-Deoxyadenosine + 2 Oxidized [2Fe-2S] ferredoxin (R12424, EC 2.8.1.8). Catalysed by lipoyl synthase: lipA.

[Glycine cleavage system (module M00621, complete in this genome)]
Step 1: Glycine + Lipoylprotein <=> [Protein]-S8-aminomethyldihydrolipoyllysine + CO2 (R03425, EC 1.4.4.2). Catalysed by glycine cleavage system P protein (glycine dehydrogenase): gcvP (H3L97_01515).
Step 2: [Protein]-S8-aminomethyldihydrolipoyllysine + Tetrahydrofolate <=> Dihydrolipoylprotein + 5,10-Methylenetetrahydrofolate + Ammonia (R04125, EC 2.1.2.10). Catalysed by glycine cleavage system T protein (aminomethyltransferase): gcvT (H3L97_01490).
Step 3: Dihydrolipoylprotein <=> Lipoylprotein. Dihydrolipoylprotein + NAD+ <=> Lipoylprotein + NADH + H+ (R03815, EC 1.8.1.4). Catalysed by dihydrolipoyl dehydrogenase: lpdA, H3L97_11210.
Step 4: From the substrate of step 2: Glycine + Tetrahydrofolate => Ammonia + 5,10-Methylenetetrahydrofolate. Glycine + Tetrahydrofolate + NAD+ <=> 5,10-Methylenetetrahydrofolate + Ammonia + CO2 + NADH + H+ (R01221, EC 1.4.1.27). Catalysed by glycine cleavage system P protein (glycine dehydrogenase): gcvP; dihydrolipoyl dehydrogenase: lpdA, H3L97_11210; glycine cleavage system T protein (aminomethyltransferase): gcvT; glycine cleavage system H protein: gcvH (H3L97_01495).

[Further reactions]
* [Dihydrolipoyllysine-residue succinyltransferase] S-glutaryldihydrolipoyllysine => Enzyme N6-(dihydrolipoyl)lysine + Glutaryl-CoA. Glutaryl-CoA + Enzyme N6-(dihydrolipoyl)lysine <=> CoA + [Dihydrolipoyllysine-residue succinyltransferase] S-glutaryldihydrolipoyllysine (R02571, EC 2.3.1.61). Catalysed by 2-oxoglutarate dehydrogenase E2 component (dihydrolipoamide succinyltransferase): odhB (H3L97_09400).
* [Dihydrolipoyllysine-residue succinyltransferase] S-succinyldihydrolipoyllysine => Succinyl-CoA + Enzyme N6-(dihydrolipoyl)lysine. Succinyl-CoA + Enzyme N6-(dihydrolipoyl)lysine <=> CoA + [Dihydrolipoyllysine-residue succinyltransferase] S-succinyldihydrolipoyllysine (R02570, EC 2.3.1.61). Catalysed by 2-oxoglutarate dehydrogenase E2 component (dihydrolipoamide succinyltransferase): odhB.

[Modules complete in this genome]
* Glycine cleavage system (M00621)
* Pyruvate oxidation, pyruvate => acetyl-CoA (M00307)
* Lipoic acid biosynthesis, plants and bacteria, octanoyl-ACP => dihydrolipoyl-E2/H (M00881)
